Pathway: Lipoic acid metabolism - Streptomyces bingchenggensis
KEGG pathway sbh00785
Organism: Streptomyces bingchenggensis (Prokaryotes > Bacteria > Actinomycetota > Streptomyces)
Projected from a reference pathway through KEGG orthologs, so not all of it need apply to this organism.
Class: Metabolism > Metabolism of cofactors and vitamins

[Pyruvate oxidation, pyruvate => acetyl-CoA (module M00307, complete in this genome)]
1) Pyruvate + Thiamin diphosphate => 2-(alpha-Hydroxyethyl)thiamine diphosphate. Pyruvate + Thiamin diphosphate <=> 2-(alpha-Hydroxyethyl)thiamine diphosphate + CO2 (R00014, EC 1.2.4.1). Catalysed by pyruvate dehydrogenase E1 component: aceE (SBI_07474), aceE1 (SBI_07787).
2) 2-(alpha-Hydroxyethyl)thiamine diphosphate + Enzyme N6-(lipoyl)lysine <=> [Dihydrolipoyllysine-residue acetyltransferase] S-acetyldihydrolipoyllysine + Thiamin diphosphate (R03270, EC 1.2.4.1). Catalysed by pyruvate dehydrogenase E1 component: aceE, aceE1.
3) [Dihydrolipoyllysine-residue acetyltransferase] S-acetyldihydrolipoyllysine => Acetyl-CoA + Enzyme N6-(dihydrolipoyl)lysine. Acetyl-CoA + Enzyme N6-(dihydrolipoyl)lysine <=> CoA + [Dihydrolipoyllysine-residue acetyltransferase] S-acetyldihydrolipoyllysine (R02569, EC 2.3.1.12). Catalysed by pyruvate dehydrogenase E2 component (dihydrolipoyllysine-residue acetyltransferase): sucB (SBI_07789).
  Alternative to steps 1-3: Pyruvate => Acetyl-CoA. Pyruvate + CoA + NAD+ <=> Acetyl-CoA + CO2 + NADH + H+ (R00209, EC 1.2.1.104). Catalysed by pyruvate dehydrogenase E1 component: aceE, aceE1; dihydrolipoyl dehydrogenase: lpdA2 (SBI_07790), lpdA3 (SBI_09038), lpdA1 (SBI_03053); pyruvate dehydrogenase E2 component (dihydrolipoyllysine-residue acetyltransferase): sucB.
4) Enzyme N6-(dihydrolipoyl)lysine <=> Enzyme N6-(lipoyl)lysine. Enzyme N6-(dihydrolipoyl)lysine + NAD+ <=> Enzyme N6-(lipoyl)lysine + NADH + H+ (R07618, EC 1.8.1.4). Catalysed by dihydrolipoyl dehydrogenase: lpdA2, lpdA3, lpdA1.

[Lipoic acid biosynthesis, plants and bacteria, octanoyl-ACP => dihydrolipoyl-E2/H (module M00881, complete in this genome)]
1) Octanoyl-[acp] => [Lipoyl-carrier protein E2]-N6-octanoyl-L-lysine. Octanoyl-[acp] + Lipoyl-carrier protein E2 <=> [Lipoyl-carrier protein E2]-N6-octanoyl-L-lysine + Acyl-carrier protein (R12427, EC 2.3.1.181). Catalysed by lipoyl(octanoyl) transferase: lipB (SBI_07778).
2) [Lipoyl-carrier protein E2]-N6-octanoyl-L-lysine => Enzyme N6-(dihydrolipoyl)lysine. [Lipoyl-carrier protein E2]-N6-octanoyl-L-lysine + [Fe-S] cluster scaffold protein carrying a [4Fe-4S]2+ cluster + 2 S-Adenosyl-L-methionine + 2 Reduced [2Fe-2S] ferredoxin + 8 H+ <=> Enzyme N6-(dihydrolipoyl)lysine + [Fe-S] cluster scaffold protein + 2 Hydrogen sulfide + 4 Fe2+ + 2 L-Methionine + 2 5'-Deoxyadenosine + 2 Oxidized [2Fe-2S] ferredoxin (R12423, EC 2.8.1.8). Catalysed by lipoyl synthase: lipA (SBI_07777).
3) From the substrate of step 1: Octanoyl-[acp] => [Glycine cleavage system H]-N6-octanoyl-L-lysine. Octanoyl-[acp] + Glycine cleavage system H <=> [Glycine cleavage system H]-N6-octanoyl-L-lysine + Acyl-carrier protein (R12428, EC 2.3.1.181). Catalysed by lipoyl(octanoyl) transferase: lipB.
4) [Glycine cleavage system H]-N6-octanoyl-L-lysine => Dihydrolipoylprotein. [Glycine cleavage system H]-N6-octanoyl-L-lysine + [Fe-S] cluster scaffold protein carrying a [4Fe-4S]2+ cluster + 2 S-Adenosyl-L-methionine + 2 Reduced [2Fe-2S] ferredoxin + 8 H+ <=> Dihydrolipoylprotein + [Fe-S] cluster scaffold protein + 2 Hydrogen sulfide + 4 Fe2+ + 2 L-Methionine + 2 5'-Deoxyadenosine + 2 Oxidized [2Fe-2S] ferredoxin (R12424, EC 2.8.1.8). Catalysed by lipoyl synthase: lipA.

[Glycine cleavage system (module M00621, complete in this genome)]
1) Glycine + Lipoylprotein <=> [Protein]-S8-aminomethyldihydrolipoyllysine + CO2 (R03425, EC 1.4.4.2). Catalysed by glycine cleavage system P protein (glycine dehydrogenase): SBI_08743.
2) [Protein]-S8-aminomethyldihydrolipoyllysine + Tetrahydrofolate <=> Dihydrolipoylprotein + 5,10-Methylenetetrahydrofolate + Ammonia (R04125, EC 2.1.2.10). Catalysed by glycine cleavage system T protein (aminomethyltransferase): gcvT (SBI_03614).
3) Dihydrolipoylprotein <=> Lipoylprotein. Dihydrolipoylprotein + NAD+ <=> Lipoylprotein + NADH + H+ (R03815, EC 1.8.1.4). Catalysed by dihydrolipoyl dehydrogenase: lpdA2, lpdA3, lpdA1.
4) From the substrate of step 2: Glycine + Tetrahydrofolate => Ammonia + 5,10-Methylenetetrahydrofolate. Glycine + Tetrahydrofolate + NAD+ <=> 5,10-Methylenetetrahydrofolate + Ammonia + CO2 + NADH + H+ (R01221, EC 1.4.1.27). Catalysed by glycine cleavage system P protein (glycine dehydrogenase): SBI_08743; dihydrolipoyl dehydrogenase: lpdA2, lpdA3, lpdA1; glycine cleavage system T protein (aminomethyltransferase): gcvT; glycine cleavage system H protein: gcvH (SBI_03615).

[Further reactions]
  Links Enzyme N6-(dihydrolipoyl)lysine + 2-Methylpropanoyl-CoA and [Dihydrolipoyllysine-residue (2-methylpropanoyl)transferase] S-(2-methylpropanoyl)dihydrolipoyllysine. 2-Methylpropanoyl-CoA + Enzyme N6-(dihydrolipoyl)lysine <=> CoA + [Dihydrolipoyllysine-residue (2-methylpropanoyl)transferase] S-(2-methylpropanoyl)dihydrolipoyllysine (R02662, EC 2.3.1.168). Catalysed by 2-oxoisovalerate dehydrogenase E2 component (dihydrolipoyl transacylase): SBI_05445, SBI_05432.
  Links Enzyme N6-(dihydrolipoyl)lysine + (S)-2-Methylbutanoyl-CoA and [Dihydrolipoyllysine-residue (2-methylpropanoyl)transferase] S-(2-methylbutanoyl)dihydrolipoyllysine. (S)-2-Methylbutanoyl-CoA + Enzyme N6-(dihydrolipoyl)lysine <=> CoA + [Dihydrolipoyllysine-residue (2-methylpropanoyl)transferase] S-(2-methylbutanoyl)dihydrolipoyllysine (R03174, EC 2.3.1.168). Catalysed by 2-oxoisovalerate dehydrogenase E2 component (dihydrolipoyl transacylase): SBI_05445, SBI_05432.
  Links Enzyme N6-(dihydrolipoyl)lysine + 3-Methylbutanoyl-CoA and [Dihydrolipoyllysine-residue (2-methylpropanoyl)transferase] S-(3-methylbutanoyl)dihydrolipoyllysine. 3-Methylbutanoyl-CoA + Enzyme N6-(dihydrolipoyl)lysine <=> CoA + [Dihydrolipoyllysine-residue (2-methylpropanoyl)transferase] S-(3-methylbutanoyl)dihydrolipoyllysine (R04097, EC 2.3.1.168). Catalysed by 2-oxoisovalerate dehydrogenase E2 component (dihydrolipoyl transacylase): SBI_05445, SBI_05432.
  2-Oxoglutarate + Thiamin diphosphate => 3-Carboxy-1-hydroxypropyl-ThPP. 2-Oxoglutarate + Thiamin diphosphate <=> 3-Carboxy-1-hydroxypropyl-ThPP + CO2 (R00621, EC 1.2.4.2). Catalysed by multifunctional 2-oxoglutarate metabolism enzyme: kgd (SBI_03883).
  3-Carboxy-1-hydroxypropyl-ThPP + Enzyme N6-(lipoyl)lysine <=> [Dihydrolipoyllysine-residue succinyltransferase] S-succinyldihydrolipoyllysine + Thiamin diphosphate (R03316, EC 1.2.4.2). Catalysed by multifunctional 2-oxoglutarate metabolism enzyme: kgd.
  Links Thiamin diphosphate + 3-Methyl-2-oxobutanoic acid and 2-Methyl-1-hydroxypropyl-ThPP. 3-Methyl-2-oxobutanoic acid + Thiamin diphosphate <=> 2-Methyl-1-hydroxypropyl-ThPP + CO2 (R07599, EC 1.2.4.4). Catalysed by 2-oxoisovalerate dehydrogenase E1 component subunit alpha: SBI_05430, SBI_05443; 2-oxoisovalerate dehydrogenase E1 component subunit beta: SBI_05444, SBI_05431.
  Links 2-Methyl-1-hydroxypropyl-ThPP + Enzyme N6-(lipoyl)lysine and Thiamin diphosphate + [Dihydrolipoyllysine-residue (2-methylpropanoyl)transferase] S-(2-methylpropanoyl)dihydrolipoyllysine. 2-Methyl-1-hydroxypropyl-ThPP + Enzyme N6-(lipoyl)lysine <=> [Dihydrolipoyllysine-residue (2-methylpropanoyl)transferase] S-(2-methylpropanoyl)dihydrolipoyllysine + Thiamin diphosphate (R07600, EC 1.2.4.4). Catalysed by 2-oxoisovalerate dehydrogenase E1 component subunit alpha: SBI_05430, SBI_05443; 2-oxoisovalerate dehydrogenase E1 component subunit beta: SBI_05444, SBI_05431.
  Links Thiamin diphosphate + 4-Methyl-2-oxopentanoate and 3-Methyl-1-hydroxybutyl-ThPP. 4-Methyl-2-oxopentanoate + Thiamin diphosphate <=> 3-Methyl-1-hydroxybutyl-ThPP + CO2 (R07601, EC 1.2.4.4). Catalysed by 2-oxoisovalerate dehydrogenase E1 component subunit alpha: SBI_05430, SBI_05443; 2-oxoisovalerate dehydrogenase E1 component subunit beta: SBI_05444, SBI_05431.
  Links 3-Methyl-1-hydroxybutyl-ThPP + Enzyme N6-(lipoyl)lysine and Thiamin diphosphate + [Dihydrolipoyllysine-residue (2-methylpropanoyl)transferase] S-(3-methylbutanoyl)dihydrolipoyllysine. 3-Methyl-1-hydroxybutyl-ThPP + Enzyme N6-(lipoyl)lysine <=> [Dihydrolipoyllysine-residue (2-methylpropanoyl)transferase] S-(3-methylbutanoyl)dihydrolipoyllysine + Thiamin diphosphate (R07602, EC 1.2.4.4). Catalysed by 2-oxoisovalerate dehydrogenase E1 component subunit alpha: SBI_05430, SBI_05443; 2-oxoisovalerate dehydrogenase E1 component subunit beta: SBI_05444, SBI_05431.
  Links Thiamin diphosphate + (S)-3-Methyl-2-oxopentanoic acid and 2-Methyl-1-hydroxybutyl-ThPP. (S)-3-Methyl-2-oxopentanoic acid + Thiamin diphosphate <=> 2-Methyl-1-hydroxybutyl-ThPP + CO2 (R07603, EC 1.2.4.4). Catalysed by 2-oxoisovalerate dehydrogenase E1 component subunit alpha: SBI_05430, SBI_05443; 2-oxoisovalerate dehydrogenase E1 component subunit beta: SBI_05444, SBI_05431.
  Links 2-Methyl-1-hydroxybutyl-ThPP + Enzyme N6-(lipoyl)lysine and Thiamin diphosphate + [Dihydrolipoyllysine-residue (2-methylpropanoyl)transferase] S-(2-methylbutanoyl)dihydrolipoyllysine. 2-Methyl-1-hydroxybutyl-ThPP + Enzyme N6-(lipoyl)lysine <=> [Dihydrolipoyllysine-residue (2-methylpropanoyl)transferase] S-(2-methylbutanoyl)dihydrolipoyllysine + Thiamin diphosphate (R07604, EC 1.2.4.4). Catalysed by 2-oxoisovalerate dehydrogenase E1 component subunit alpha: SBI_05430, SBI_05443; 2-oxoisovalerate dehydrogenase E1 component subunit beta: SBI_05444, SBI_05431.
  [Dihydrolipoyllysine-residue succinyltransferase] S-succinyldihydrolipoyllysine => Succinyl-CoA + Enzyme N6-(dihydrolipoyl)lysine. Succinyl-CoA + Enzyme N6-(dihydrolipoyl)lysine <=> CoA + [Dihydrolipoyllysine-residue succinyltransferase] S-succinyldihydrolipoyllysine (R02570, EC 2.3.1.61). Catalysed by multifunctional 2-oxoglutarate metabolism enzyme: kgd.
  (R)-Lipoate => Lipoyl-AMP. ATP + (R)-Lipoate <=> Diphosphate + Lipoyl-AMP (R07770, EC 6.3.1.20). Catalysed by lipoate---protein ligase: SBI_02881.
  Octanoic acid => [Lipoyl-carrier protein E2]-N6-octanoyl-L-lysine. ATP + Octanoic acid + Lipoyl-carrier protein E2 <=> [Lipoyl-carrier protein E2]-N6-octanoyl-L-lysine + AMP + Diphosphate (R12429, EC 6.3.1.20). Catalysed by lipoate---protein ligase: SBI_02881.
  (R)-Lipoate => Lipoylprotein. ATP + (R)-Lipoate + Glycine cleavage system H <=> Lipoylprotein + AMP + Diphosphate (R12433, EC 6.3.1.20). Catalysed by lipoate---protein ligase: SBI_02881.
  Dihydrolipoate => Dihydrolipoyl-AMP. ATP + Dihydrolipoate <=> Dihydrolipoyl-AMP + Diphosphate (R12434). Catalysed by lipoate---protein ligase: SBI_02881.
  (R)-Lipoate => Enzyme N6-(lipoyl)lysine. ATP + (R)-Lipoate + Lipoyl-carrier protein E2 <=> Enzyme N6-(lipoyl)lysine + AMP + Diphosphate (R12449, EC 6.3.1.20). Catalysed by lipoate---protein ligase: SBI_02881.

[Modules complete in this genome]
  Glycine cleavage system (M00621)
  Pyruvate oxidation, pyruvate => acetyl-CoA (M00307)
  Lipoic acid biosynthesis, plants and bacteria, octanoyl-ACP => dihydrolipoyl-E2/H (M00881)
